# Secondary metabolism > terpenoids > carotenoid biosynthesis > apocarotenoids > class-CCD4 carotenoid cleavage dioxygenase

Organism: Helianthus annuus
Source: MapMan bin assignment (PLAZA 5.0)

Genes assigned to this bin (4):
HanXRQChr08g0227631, HanXRQChr09g0254251, HanXRQChr13g0399061, HanXRQChr16g0531971

Identifier: 9.1.6.3.2
Parent bin: Secondary metabolism > terpenoids > carotenoid biosynthesis > apocarotenoids
